Glycine, serine, alanine, and threonine metabolism in Kaistia soli DSM 19436
Subsystem of EMBL GEMs Kaistia soli DSM 19436, a genome-scale metabolic model of Kaistia soli DSM 19436. It holds 3 reactions and 3 genes.
The model file names no subsystems; reactions are grouped by the subsystem or pathway that their identifiers have in BiGG, VMH, KEGG or MetaCyc, so a group may be only a fragment of its pathway.

reaction | equation | compartment | EC | gene rule | PMID
HSDx | L-Homoserine + NAD+ <-> L-Aspartate 4-semialdehyde + H+ + NADH | cytosol | 1.1.1.3 | WP_073054482.1 | -
L-allo-Threonine Aldolase | L-Allo-threonine -> Acetaldehyde + Glycine | cytosol | 4.1.2.5 | WP_073056948.1 or WP_073057225.1 | -
Threonine aldolase | L-Threonine -> Acetaldehyde + Glycine | cytosol | 4.1.2.5 | WP_073056948.1 or WP_073057225.1 | -

Genes: WP_073054482.1, WP_073056948.1, WP_073057225.1